L-methionine biosynthesis via de novo pathway in Empedobacter falsenii

Class: Amino-acid biosynthesis. Proteins placed by automatic annotation (unreviewed entries).

Sub-pathway: L-homocysteine from O-succinyl-L-homoserine
Step 1 of 1. Genes: metZ (FH779_14695, A0A7H9DVL7)
  O-succinyl-L-homoserine + hydrogen sulfide = L-homocysteine + succinate [RHEA:27826]

Sub-pathway: L-homoserine from L-aspartate
Step 1 of 3: aspartate kinase (EC 2.7.2.4). Genes: FH779_00580 (A0A7H9DNE1)
  L-aspartate + ATP = 4-phospho-L-aspartate + ADP [RHEA:23776]
Step 1 of 3: aspartate kinase (EC 2.7.2.4); homoserine dehydrogenase (EC 1.1.1.3). Genes: thrA (FH779_16420, A0A7H9DXV4)
  L-aspartate + ATP = 4-phospho-L-aspartate + ADP [RHEA:23776]
  L-homoserine + NAD(+) = L-aspartate 4-semialdehyde + NADH + H(+) [RHEA:15757]
  L-homoserine + NADP(+) = L-aspartate 4-semialdehyde + NADPH + H(+) [RHEA:15761]
Step 2 of 3: aspartate-semialdehyde dehydrogenase (EC 1.2.1.11). Genes: asd (FH779_16800, A0A376G4T3)
  L-aspartate 4-semialdehyde + phosphate + NADP(+) = 4-phospho-L-aspartate + NADPH + H(+) [RHEA:24284]
Step 3 of 3: homoserine dehydrogenase (EC 1.1.1.3). Genes: FH779_08510 (A0A7H9DSD0)
  L-homoserine + NADP(+) = L-aspartate 4-semialdehyde + NADPH + H(+) [RHEA:15761]

Sub-pathway: L-methionine from L-homocysteine (MetE route)
Step 1 of 1: 5-methyltetrahydropteroyltriglutamate--homocysteine S-methyltransferase (EC 2.1.1.14). Genes: metE (FH779_16695, A0A7H9DX27)
  5-methyltetrahydropteroyltri-L-glutamate + L-homocysteine = tetrahydropteroyltri-L-glutamate + L-methionine [RHEA:21196]

Sub-pathway: L-methionine from L-homocysteine (MetH route)
Step 1 of 1: methionine synthase (EC 2.1.1.13). Genes: metH (FH779_08500, A0A7H9DTQ0)
  (6S)-5-methyl-5,6,7,8-tetrahydrofolate + L-homocysteine = (6S)-5,6,7,8-tetrahydrofolate + L-methionine [RHEA:11172]

Sub-pathway: O-acetyl-L-homoserine from L-homoserine
Step 1 of 1: homoserine O-acetyltransferase (EC 2.3.1.31). Genes: metX (FH779_16760, A0A7H9DY12)
  L-homoserine + acetyl-CoA = O-acetyl-L-homoserine + CoA [RHEA:13701]
